Organism: Catellatospora IY07-71, genome GCF_018326265.1 (Actinomycetota); 1 of 1 orthologous groups of one pathway present.

- Eda, 2-keto-3-deoxy-6-phosphogluconate aldolase (COG0800; EC 4.1.2.14): CS0771_RS17830 (WP_212842042.1, 226 aa)

Pathway or system: Entner-Doudoroff pathway.
